Glycerophospholipid metabolism in Janthinobacterium svalbardense

Class: Membrane lipid metabolism. Proteins placed by automatic annotation (unreviewed entries).

Member: glycerol-3-phosphate dehydrogenase [NAD(P)(+)] (EC 1.1.1.94); glycerol-3-phosphate dehydrogenase (NAD(+)) (EC 1.1.1.8). Genes: gpsA (CNX70_02655, A0A290WQQ3)
  sn-glycerol 3-phosphate + NAD(+) = dihydroxyacetone phosphate + NADH + H(+) [RHEA:11092]
  sn-glycerol 3-phosphate + NADP(+) = dihydroxyacetone phosphate + NADPH + H(+) [RHEA:11096]
